AGORA2 Fusobacterium nucleatum subsp vincentii ATCC 49256: Transport, periplasmatic
Organism: Fusobacterium nucleatum subsp vincentii ATCC 49256
243 reactions.

1. 1,5-Diaminopentane diffusion extracellular to periplasm
   1,5-Diaminopentane [extracellular space] <-> 1,5-Diaminopentane [periplasm]

2. 1,5-Diaminopentane (cadaverine) export, periplasmatic
   1,5-Diaminopentane [cytosol] -> 1,5-Diaminopentane [periplasm]

3. meso-2,6-Diaminoheptanedioate diffusion extracellular to periplasm
   meso-2,6-Diaminoheptanedioate [extracellular space] <-> meso-2,6-Diaminoheptanedioate [periplasm]

4. M-diaminopimelic acid ABC transport, periplasmatic
   meso-2,6-Diaminoheptanedioate [periplasm] + ATP [cytosol] + Water [cytosol] -> meso-2,6-Diaminoheptanedioate [cytosol] + ADP [cytosol] + proton [cytosol] + hydrogenphosphate [cytosol]

5. 3-methyl-2-oxopentanoate diffusion extracellular to periplasm
   3-methyl-2-oxopentanoate [extracellular space] <-> 3-methyl-2-oxopentanoate [periplasm]

6. 3-Methyl-2-oxopentanoate transport via proton symport reversible, periplasmatic
   3-methyl-2-oxopentanoate [periplasm] + proton [periplasm] <-> 3-methyl-2-oxopentanoate [cytosol] + proton [cytosol]

7. 4-Aminobutanoate diffusion extracellular to periplasm
   4-Aminobutanoate [extracellular space] <-> 4-Aminobutanoate [periplasm]

8. Transport of 4-Aminobutyrate  via Proton Symport, Reversible, periplasmatic
   4-Aminobutanoate [periplasm] + proton [periplasm] <-> 4-Aminobutanoate [cytosol] + proton [cytosol]

9. acetoacetate diffusion extracellular to periplasm
   Acetoacetate [extracellular space] <-> Acetoacetate [periplasm]

10. Acetoacetate Transport via Proton Symport, periplasmatic
   Acetoacetate [periplasm] + proton [periplasm] <-> Acetoacetate [cytosol] + proton [cytosol]

11. N-acetyl-D-glucosamine diffusion extracellular to periplasm
   N-acetyl-D-glucosamine [extracellular space] <-> N-acetyl-D-glucosamine [periplasm]

12. N-Acetyl-D-glucosamine transport via PEP:Pyr PTS, periplasmatic
   N-acetyl-D-glucosamine [periplasm] + Phosphoenolpyruvate [cytosol] -> N-acetyl-D-glucosamine 6-phosphate(2-) [cytosol] + Pyruvate [cytosol]

13. Transport of Pyruvate Reversible via Proton Symport, periplasmatic
   proton [periplasm] + Pyruvate [periplasm] <-> proton [cytosol] + Pyruvate [cytosol]

14. acetate diffusion extracellular to periplasm
   Acetate [extracellular space] <-> Acetate [periplasm]

15. acetate transporter, periplasmatic
   Acetate [periplasm] <-> Acetate [cytosol]

16. L-alanyl-L-aspartate diffusion extracellular to periplasm
   L-alanyl-L-aspartate [extracellular space] <-> L-alanyl-L-aspartate [periplasm]

17. L-alanyl-L-aspartate transport via ABC system, periplasmatic
   L-alanyl-L-aspartate [periplasm] + ATP [cytosol] + Water [cytosol] -> ADP [cytosol] + L-alanyl-L-aspartate [cytosol] + proton [cytosol] + hydrogenphosphate [cytosol]

18. L-alanyl-L-glutamine diffusion extracellular to periplasm
   L-alanyl-L-glutamine [extracellular space] <-> L-alanyl-L-glutamine [periplasm]

19. L-alanyl-L-glutamine transport via ABC system, periplasmatic
   L-alanyl-L-glutamine [periplasm] + ATP [cytosol] + Water [cytosol] -> ADP [cytosol] + L-alanyl-L-glutamine [cytosol] + proton [cytosol] + hydrogenphosphate [cytosol]

20. L-alanyl-L-glutamate diffusion extracellular to periplasm
   L-alanyl-L-glutamate [extracellular space] <-> L-alanyl-L-glutamate [periplasm]

21. L-alanyl-L-glutamate transport via ABC system, periplasmatic
   L-alanyl-L-glutamate [periplasm] + ATP [cytosol] + Water [cytosol] -> ADP [cytosol] + L-alanyl-L-glutamate [cytosol] + proton [cytosol] + hydrogenphosphate [cytosol]

22. L-alanylglycine diffusion extracellular to periplasm
   L-alanylglycine [extracellular space] <-> L-alanylglycine [periplasm]

23. L-alanylglycine transport via ABC system, periplasmatic
   L-alanylglycine [periplasm] + ATP [cytosol] + Water [cytosol] -> ADP [cytosol] + L-alanylglycine [cytosol] + proton [cytosol] + hydrogenphosphate [cytosol]

24. L-alanyl-L-histidine diffusion extracellular to periplasm
   L-alanyl-L-histidine [extracellular space] <-> L-alanyl-L-histidine [periplasm]

25. L-alanyl-L-histidine transport via ABC system, periplasmatic
   L-alanyl-L-histidine [periplasm] + ATP [cytosol] + Water [cytosol] -> ADP [cytosol] + L-alanyl-L-histidine [cytosol] + proton [cytosol] + hydrogenphosphate [cytosol]

26. L-alanyl-L-leucine diffusion extracellular to periplasm
   L-alanyl-L-leucine [extracellular space] <-> L-alanyl-L-leucine [periplasm]

27. L-alanyl-L-leucine transport via ABC system, periplasmatic
   L-alanyl-L-leucine [periplasm] + ATP [cytosol] + Water [cytosol] -> ADP [cytosol] + L-alanyl-L-leucine [cytosol] + proton [cytosol] + hydrogenphosphate [cytosol]

28. L-alanyl-L-threonine diffusion extracellular to periplasm
   L-alanyl-L-threonine [extracellular space] <-> L-alanyl-L-threonine [periplasm]

29. L-alanyl-L-threonine transport via ABC system, periplasmatic
   L-alanyl-L-threonine [periplasm] + ATP [cytosol] + Water [cytosol] -> ADP [cytosol] + L-alanyl-L-threonine [cytosol] + proton [cytosol] + hydrogenphosphate [cytosol]

30. D-alanine diffusion extracellular to periplasm
   D-alanine [extracellular space] <-> D-alanine [periplasm]

31. D-Alanine Transport via Proton Symport, periplasmatic
   D-alanine [periplasm] + proton [periplasm] <-> D-alanine [cytosol] + proton [cytosol]

32. L-alanine diffusion extracellular to periplasm
   L-alanine [extracellular space] <-> L-alanine [periplasm]

33. L-alanine transport in via proton symport, periplasmatic
   L-alanine [periplasm] + proton [periplasm] -> L-alanine [cytosol] + proton [cytosol]

34. Alanine-Sodium symporter, periplasmatic
   L-alanine [periplasm] + Sodium [periplasm] <-> L-alanine [cytosol] + Sodium [cytosol]

35. D-Arabinose diffusion extracellular to periplasm
   D-Arabinose [extracellular space] <-> D-Arabinose [periplasm]

36. D-Arabinose transport via proton symport, periplasmatic
   D-Arabinose [periplasm] + proton [periplasm] <-> D-Arabinose [cytosol] + proton [cytosol]

37. Arbutin diffusion extracellular to periplasm
   Arbutin [extracellular space] <-> Arbutin [periplasm]

38. arbutin transport via PEP:Pyr PTS, periplasmatic
   Arbutin [periplasm] + Phosphoenolpyruvate [cytosol] -> Arbutin 6-phosphate [cytosol] + Pyruvate [cytosol]

39. L-arginine diffusion extracellular to periplasm
   L-arginine [extracellular space] <-> L-arginine [periplasm]

40. Y+Lat2 Utilized Transport, periplasmatic
   L-arginine [periplasm] + Ornithine [cytosol] <-> L-arginine [cytosol] + Ornithine [periplasm]

41. Ornithine diffusion extracellular to periplasm
   Ornithine [extracellular space] <-> Ornithine [periplasm]

42. ornithine transport via diffusion (extracellular to periplasm), periplasmatic
   Ornithine [periplasm] <-> Ornithine [cytosol]

43. L-asparagine diffusion extracellular to periplasm
   L-asparagine [extracellular space] <-> L-asparagine [periplasm]

44. L-asparagine reversible transport via proton symport, periplasmatic
   L-asparagine [periplasm] + proton [periplasm] <-> L-asparagine [cytosol] + proton [cytosol]

45. arsenite diffusion extracellular to periplasm
   arsenite [extracellular space] <-> arsenite [periplasm]

46. arsenite transport via diffusion, periplasmatic
   arsenite [periplasm] <-> arsenite [cytosol]

47. arsenate diffusion extracellular to periplasm
   arsenate [extracellular space] <-> arsenate [periplasm]

48. Arsenate transport via permease, periplasmatic
   arsenate [periplasm] <-> arsenate [cytosol]

49. L-aspartate diffusion extracellular to periplasm
   L-aspartate [extracellular space] <-> L-aspartate [periplasm]

50. L-aspartate reversible transport via proton symport, periplasmatic
   L-aspartate [periplasm] + proton [periplasm] <-> L-aspartate [cytosol] + proton [cytosol]

51. (R)-3-hydroxybutyrate diffusion extracellular to periplasm
   (R)-3-hydroxybutyrate [extracellular space] <-> (R)-3-hydroxybutyrate [periplasm]

52. Transport of (R)-3-hydroxybutanoate [extraorganism-cytosol](passive), periplasmatic
   (R)-3-hydroxybutyrate [periplasm] <-> (R)-3-hydroxybutyrate [cytosol]

53. Biotin diffusion extracellular to periplasm
   Biotin [extracellular space] <-> Biotin [periplasm]

54. Biotin transport via ABC system, periplasmatic
   ATP [cytosol] + Biotin [periplasm] + Water [cytosol] -> ADP [cytosol] + Biotin [cytosol] + proton [cytosol] + hydrogenphosphate [cytosol]

55. butanol diffusion extracellular to periplasm
   butanol [extracellular space] <-> butanol [periplasm]

56. Butanol transport via proton symport, reversible, periplasmatic
   butanol [periplasm] + proton [periplasm] <-> butanol [cytosol] + proton [cytosol]

57. butyrate diffusion extracellular to periplasm
   Butyrate [extracellular space] <-> Butyrate [periplasm]

58. Butyrate Transport via Proton Symport, Reversible, periplasmatic
   Butyrate [periplasm] + proton [periplasm] <-> Butyrate [cytosol] + proton [cytosol]

59. calcium(2+) diffusion extracellular to periplasm, EC 3.6.3.8
   calcium(2+) [extracellular space] <-> calcium(2+) [periplasm]

60. Calcium transport via proton antiport, irreversible, periplasmatic
   calcium(2+) [periplasm] + proton [cytosol] -> calcium(2+) [cytosol] + proton [periplasm]

61. cadmium transport out via ABC system, periplasmatic
   ATP [cytosol] + Cadmium [cytosol] + Water [cytosol] -> ADP [cytosol] + Cadmium [periplasm] + proton [cytosol] + hydrogenphosphate [cytosol]

62. Cadmium diffusion extracellular to periplasm
   Cadmium [extracellular space] <-> Cadmium [periplasm]

63. L-cysteinylglycine diffusion extracellular to periplasm
   L-cysteinylglycine [extracellular space] <-> L-cysteinylglycine [periplasm]

64. L-cysteinylglycine transport via ABC system, periplasmatic
   ATP [cytosol] + L-cysteinylglycine [periplasm] + Water [cytosol] -> ADP [cytosol] + L-cysteinylglycine [cytosol] + proton [cytosol] + hydrogenphosphate [cytosol]

65. Chloride diffusion extracellular to periplasm
   Chloride [extracellular space] <-> Chloride [periplasm]

66. Major Facilitator(MFS) TCDB:2.A.1.14.6, periplasmatic
   Chloride [periplasm] <-> Chloride [cytosol]

67. carbon dioxide diffusion extracellular to periplasm
   Carbon dioxide [extracellular space] <-> Carbon dioxide [periplasm]

68. CO2 Transporter via Diffusion, periplasmatic
   Carbon dioxide [periplasm] <-> Carbon dioxide [cytosol]

69. Co2+ diffusion extracellular to periplasm
   Co2+ [extracellular space] <-> Co2+ [periplasm]

70. cobalt transport in/out via permease (no H+), periplasmatic
   Co2+ [cytosol] <-> Co2+ [periplasm]

71. chromate transport out via proton antiport, periplasmatic
   chromate [cytosol] + proton [periplasm] <-> chromate [periplasm] + proton [cytosol]

72. chromate diffusion extracellular to periplasm
   chromate [extracellular space] <-> chromate [periplasm]

73. Cu2+ diffusion extracellular to periplasm
   Cu2+ [extracellular space] <-> Cu2+ [periplasm]

74. Copper transport via ABC system, periplasmatic
   ATP [cytosol] + Cu2+ [periplasm] + Water [cytosol] -> ADP [cytosol] + Cu2+ [cytosol] + proton [cytosol] + hydrogenphosphate [cytosol]

75. Copper export via ATPase, periplasmatic
   ATP [cytosol] + Cu2+ [cytosol] + Water [cytosol] -> ADP [cytosol] + Cu2+ [periplasm] + proton [cytosol] + hydrogenphosphate [cytosol]

76. L-cysteine diffusion extracellular to periplasm
   L-cysteine [extracellular space] <-> L-cysteine [periplasm]

77. L-cysteine reversible transport via proton symport, periplasmatic
   L-cysteine [periplasm] + proton [periplasm] <-> L-cysteine [cytosol] + proton [cytosol]

78. 2-deoxy-D-ribose diffusion extracellular to periplasm
   2-deoxy-D-ribose [extracellular space] <-> 2-deoxy-D-ribose [periplasm]

79. Deoxyribose transport via ABC system, periplasmatic
   ATP [cytosol] + 2-deoxy-D-ribose [periplasm] + Water [cytosol] -> ADP [cytosol] + 2-deoxy-D-ribose [cytosol] + proton [cytosol] + hydrogenphosphate [cytosol]

80. Fe2+ diffusion extracellular to periplasm
   Fe2+ [extracellular space] <-> Fe2+ [periplasm]

81. iron (II) transport via ABC system, periplasmatic
   ATP [cytosol] + Fe2+ [periplasm] + Water [cytosol] -> ADP [cytosol] + Fe2+ [cytosol] + proton [cytosol] + hydrogenphosphate [cytosol]

82. Fe3+ diffusion extracellular to periplasm
   Fe3+ [extracellular space] <-> Fe3+ [periplasm]

83. iron (III) transport via ABC system, periplasmatic, EC 3.6.3.30
   ATP [cytosol] + Fe3+ [periplasm] + Water [cytosol] -> ADP [cytosol] + Fe3+ [cytosol] + proton [cytosol] + hydrogenphosphate [cytosol]

84. Folate diffusion extracellular to periplasm
   Folate [extracellular space] <-> Folate [periplasm]

85. FOLt, periplasmatic
   Folate [periplasm] + proton [periplasm] <-> Folate [cytosol] + proton [cytosol]

86. Formate diffusion extracellular to periplasm
   Formate [extracellular space] <-> Formate [periplasm]

87. formate transport via diffusion, periplasmatic
   Formate [periplasm] <-> Formate [cytosol]

88. D-Fructose diffusion extracellular to periplasm
   D-Fructose [extracellular space] <-> D-Fructose [periplasm]

89. D-fructose transport via PEP:Pyr PTS, periplasmatic
   D-Fructose [periplasm] + Phosphoenolpyruvate [cytosol] -> D-Fructose 1-phosphate [cytosol] + Pyruvate [cytosol]

90. galactitol diffusion extracellular to periplasm
   galactitol [extracellular space] <-> galactitol [periplasm]

91. Galactitol transport via PEP:Pyr PTS, periplasmatic
   galactitol [periplasm] + Phosphoenolpyruvate [cytosol] -> Galactitol 1-phosphate [cytosol] + Pyruvate [cytosol]

92. D-Galactose diffusion extracellular to periplasm
   D-Galactose [extracellular space] <-> D-Galactose [periplasm]

93. D-galactose transport via ABC system, periplasmatic, EC 3.6.3.17
   ATP [cytosol] + D-Galactose [periplasm] + Water [cytosol] -> ADP [cytosol] + D-Galactose [cytosol] + proton [cytosol] + hydrogenphosphate [cytosol]

94. D-Glucosamine diffusion extracellular to periplasm
   D-Glucosamine [extracellular space] <-> D-Glucosamine [periplasm]

95. D-glucosamine transport via PEP:Pyr PTS, periplasmatic
   D-Glucosamine [periplasm] + Phosphoenolpyruvate [cytosol] -> D-Glucosamine 6-phosphate [cytosol] + Pyruvate [cytosol]

96. D-glucose diffusion extracellular to periplasm
   D-glucose [extracellular space] <-> D-glucose [periplasm]

97. D-glucose transport via PEP:Pyr PTS, periplasmatic
   D-glucose [periplasm] + Phosphoenolpyruvate [cytosol] -> D-Glucose 6-phosphate [cytosol] + Pyruvate [cytosol]

98. L-glutamine diffusion extracellular to periplasm
   L-glutamine [extracellular space] <-> L-glutamine [periplasm]

99. L-glutamine reversible transport via proton symport, periplasmatic
   L-glutamine [periplasm] + proton [periplasm] <-> L-glutamine [cytosol] + proton [cytosol]

100. Transport of L-Glutamine  via Sodium Symport, Reversible, periplasmatic
   L-glutamine [periplasm] + Sodium [periplasm] -> L-glutamine [cytosol] + Sodium [cytosol]

101. Glutarate diffusion extracellular to periplasm
   Glutarate [extracellular space] <-> Glutarate [periplasm]

102. Glutarate transport via proton symport, reversible, periplasmatic
   Glutarate [periplasm] + proton [periplasm] <-> Glutarate [cytosol] + proton [cytosol]

103. L-glutamate diffusion extracellular to periplasm
   L-glutamate [extracellular space] <-> L-glutamate [periplasm]

104. L-glutamate transport via proton symport, reversible, periplasmatic
   L-glutamate [periplasm] + proton [periplasm] <-> L-glutamate [cytosol] + proton [cytosol]

105. Major Facilitator (Mfs) Tcdb:2.A.18.6.3, periplasmatic
   L-glutamate [periplasm] + Sodium [periplasm] -> L-glutamate [cytosol] + Sodium [cytosol]

106. Glycyl-L-asparagine diffusion extracellular to periplasm
   Glycyl-L-asparagine [extracellular space] <-> Glycyl-L-asparagine [periplasm]

107. Glycyl-L-asparagine transport via ABC system, periplasmatic
   ATP [cytosol] + Glycyl-L-asparagine [periplasm] + Water [cytosol] -> ADP [cytosol] + Glycyl-L-asparagine [cytosol] + proton [cytosol] + hydrogenphosphate [cytosol]

108. Glycyl-L-aspartate diffusion extracellular to periplasm
   Glycyl-L-aspartate [extracellular space] <-> Glycyl-L-aspartate [periplasm]

109. Glycyl-L-aspartate transport via ABC system, periplasmatic
   ATP [cytosol] + Glycyl-L-aspartate [periplasm] + Water [cytosol] -> ADP [cytosol] + Glycyl-L-aspartate [cytosol] + proton [cytosol] + hydrogenphosphate [cytosol]

110. Gly-Cys diffusion extracellular to periplasm
   Gly-Cys [extracellular space] <-> Gly-Cys [periplasm]

111. Gly-Cys ABC transporter, periplasmatic
   ATP [cytosol] + Gly-Cys [periplasm] + Water [cytosol] -> ADP [cytosol] + Gly-Cys [cytosol] + proton [cytosol] + hydrogenphosphate [cytosol]

112. Glycerol diffusion extracellular to periplasm
   Glycerol [extracellular space] <-> Glycerol [periplasm]

113. Glycerol Transport via Channel, periplasmatic
   Glycerol [cytosol] <-> Glycerol [periplasm]

114. Glycyl-L-glutamine diffusion extracellular to periplasm
   Glycyl-L-glutamine [extracellular space] <-> Glycyl-L-glutamine [periplasm]

115. Glycyl-L-glutamine transport via ABC system, periplasmatic
   ATP [cytosol] + Glycyl-L-glutamine [periplasm] + Water [cytosol] -> ADP [cytosol] + Glycyl-L-glutamine [cytosol] + proton [cytosol] + hydrogenphosphate [cytosol]

116. Glycyl-L-glutamate diffusion extracellular to periplasm
   Glycyl-L-glutamate [extracellular space] <-> Glycyl-L-glutamate [periplasm]

117. Glycyl-L-glutamate transport via ABC system, periplasmatic
   ATP [cytosol] + Glycyl-L-glutamate [periplasm] + Water [cytosol] -> ADP [cytosol] + Glycyl-L-glutamate [cytosol] + proton [cytosol] + hydrogenphosphate [cytosol]

118. Glycylleucine diffusion extracellular to periplasm
   Glycylleucine [extracellular space] <-> Glycylleucine [periplasm]

119. Transport of Glycylleucine by the Apical Pept1 Amino Acid Transporters, periplasmatic
   Glycylleucine [periplasm] + proton [periplasm] -> Glycylleucine [cytosol] + proton [cytosol]

120. Glycyl-L-methionine diffusion extracellular to periplasm
   Glycyl-L-methionine [extracellular space] <-> Glycyl-L-methionine [periplasm]

121. Glycyl-L-methionine transport via ABC system, periplasmatic
   ATP [cytosol] + Glycyl-L-methionine [periplasm] + Water [cytosol] -> ADP [cytosol] + Glycyl-L-methionine [cytosol] + proton [cytosol] + hydrogenphosphate [cytosol]

122. Glycylphenylalanine diffusion extracellular to periplasm
   Glycylphenylalanine [extracellular space] <-> Glycylphenylalanine [periplasm]

123. Glycyl-L-phenylalanine transport via ABC system, periplasmatic
   ATP [cytosol] + Glycylphenylalanine [periplasm] + Water [cytosol] -> ADP [cytosol] + Glycylphenylalanine [cytosol] + proton [cytosol] + hydrogenphosphate [cytosol]

124. Glycylproline diffusion extracellular to periplasm
   Glycylproline [extracellular space] <-> Glycylproline [periplasm]

125. Glycyl-L-proline transport via ABC system, periplasmatic
   ATP [cytosol] + Glycylproline [periplasm] + Water [cytosol] -> ADP [cytosol] + Glycylproline [cytosol] + proton [cytosol] + hydrogenphosphate [cytosol]

126. Glycyl-L-tyrosine diffusion extracellular to periplasm
   Glycyl-L-tyrosine [extracellular space] <-> Glycyl-L-tyrosine [periplasm]

127. Glycyl-L-tyrosine transport via ABC system, periplasmatic
   ATP [cytosol] + Glycyl-L-tyrosine [periplasm] + Water [cytosol] -> ADP [cytosol] + Glycyl-L-tyrosine [cytosol] + proton [cytosol] + hydrogenphosphate [cytosol]

128. Glycine diffusion extracellular to periplasm
   Glycine [extracellular space] <-> Glycine [periplasm]

129. glycine reversible transport via sodium symport, periplasmatic
   Glycine [periplasm] + Sodium [periplasm] <-> Glycine [cytosol] + Sodium [cytosol]

130. Guanosine diffusion extracellular to periplasm
   Guanosine [extracellular space] <-> Guanosine [periplasm]

131. guanosine transport in via proton symport, periplasmatic
   Guanosine [periplasm] + proton [periplasm] -> Guanosine [cytosol] + proton [cytosol]

132. Water diffusion extracellular to periplasm
   Water [extracellular space] <-> Water [periplasm]

133. H2O Transport via Diffusion, periplasmatic
   Water [periplasm] <-> Water [cytosol]

134. Hydrogen sulfide diffusion extracellular to periplasm
   Hydrogen sulfide [extracellular space] <-> Hydrogen sulfide [periplasm]

135. h2s transport (diffusion), periplasmatic
   Hydrogen sulfide [periplasm] <-> Hydrogen sulfide [cytosol]

136. Mercury (Hg+2) ABC transporter, periplasmatic
   ATP [cytosol] + Water [cytosol] + Hg2+ [cytosol] -> ADP [cytosol] + proton [cytosol] + Hg2+ [periplasm] + hydrogenphosphate [cytosol]

137. Hg2+ diffusion extracellular to periplasm
   Hg2+ [extracellular space] <-> Hg2+ [periplasm]

138. L-histidine diffusion extracellular to periplasm
   L-histidine [extracellular space] <-> L-histidine [periplasm]

139. L-histidine reversible transport via proton symport, periplasmatic
   proton [periplasm] + L-histidine [periplasm] <-> proton [cytosol] + L-histidine [cytosol]

140. proton diffusion extracellular to periplasm
   proton [extracellular space] <-> proton [periplasm]

141. L-isoleucine diffusion extracellular to periplasm
   L-isoleucine [extracellular space] <-> L-isoleucine [periplasm]

142. L-isoleucine transport via ABC system, periplasmatic
   ATP [cytosol] + Water [cytosol] + L-isoleucine [periplasm] -> ADP [cytosol] + proton [cytosol] + L-isoleucine [cytosol] + hydrogenphosphate [cytosol]

143. L-isoleucine reversible transport via proton symport, periplasmatic
   proton [periplasm] + L-isoleucine [periplasm] <-> proton [cytosol] + L-isoleucine [cytosol]

144. Indole diffusion extracellular to periplasm
   Indole [extracellular space] <-> Indole [periplasm]

145. Indole transport via proton symport, reversible, periplasmatic
   proton [periplasm] + Indole [periplasm] <-> proton [cytosol] + Indole [cytosol]

146. potassium diffusion extracellular to periplasm
   potassium [extracellular space] <-> potassium [periplasm]

147. potassium transport via uniport reversible (facilitated diffusion), periplasmatic
   potassium [periplasm] <-> potassium [cytosol]

148. potassium proton antiporter irreversible, periplasmatic
   proton [periplasm] + potassium [cytosol] -> proton [cytosol] + potassium [periplasm]

149. ZN2t4, periplasmatic
   proton [periplasm] + potassium [periplasm] + Zinc [cytosol] <-> proton [cytosol] + potassium [cytosol] + Zinc [periplasm]

150. Zinc diffusion extracellular to periplasm
   Zinc [extracellular space] <-> Zinc [periplasm]

151. D-lactate diffusion extracellular to periplasm
   D-lactate [extracellular space] <-> D-lactate [periplasm]

152. D-Lactate Transport via Proton Symport, periplasmatic
   proton [periplasm] + D-lactate [periplasm] <-> proton [cytosol] + D-lactate [cytosol]

153. L-lactate diffusion extracellular to periplasm
   L-lactate [extracellular space] <-> L-lactate [periplasm]

154. L-Lactate Reversible Transport via Proton Symport, periplasmatic
   proton [periplasm] + L-lactate [periplasm] <-> proton [cytosol] + L-lactate [cytosol]

155. L-leucine diffusion extracellular to periplasm
   L-leucine [extracellular space] <-> L-leucine [periplasm]

156. L-leucine transport via ABC system, periplasmatic
   ATP [cytosol] + Water [cytosol] + L-leucine [periplasm] -> ADP [cytosol] + proton [cytosol] + L-leucine [cytosol] + hydrogenphosphate [cytosol]

157. L-leucine reversible transport via proton symport, periplasmatic
   proton [periplasm] + L-leucine [periplasm] <-> proton [cytosol] + L-leucine [cytosol]

158. L-lysine diffusion extracellular to periplasm
   L-lysine [extracellular space] <-> L-lysine [periplasm]

159. L-lysine reversible transport via proton symport, periplasmatic
   proton [periplasm] + L-lysine [periplasm] <-> proton [cytosol] + L-lysine [cytosol]

160. L-lysine transport out via proton antiport (cytoplasm to extracellular), periplasmatic
   proton [periplasm] + L-lysine [cytosol] -> proton [cytosol] + L-lysine [periplasm]

161. Maltose diffusion extracellular to periplasm
   Maltose [extracellular space] <-> Maltose [periplasm]

162. maltose transport via PEP:Pyr PTS, periplasmatic
   Maltose [periplasm] + Phosphoenolpyruvate [cytosol] -> Maltose 6-phosphate [cytosol] + Pyruvate [cytosol]

163. D-Mannose diffusion extracellular to periplasm
   D-Mannose [extracellular space] <-> D-Mannose [periplasm]

164. D-mannose transport via PEP:Pyr PTS, periplasmatic
   D-Mannose [periplasm] + Phosphoenolpyruvate [cytosol] -> D-Mannose 6-phosphate [cytosol] + Pyruvate [cytosol]

165. L-methionyl-L-alanine diffusion extracellular to periplasm
   L-methionyl-L-alanine [extracellular space] <-> L-methionyl-L-alanine [periplasm]

166. L-methionyl-L-alanine transport via ABC system, periplasmatic
   ATP [cytosol] + Water [cytosol] + L-methionyl-L-alanine [periplasm] -> ADP [cytosol] + proton [cytosol] + L-methionyl-L-alanine [cytosol] + hydrogenphosphate [cytosol]

167. L-methionine-R-sulfoxide diffusion extracellular to periplasm
   L-methionine-R-sulfoxide [extracellular space] <-> L-methionine-R-sulfoxide [periplasm]

168. L-methionine R-oxide transport via ABC system, periplasmatic
   ATP [cytosol] + Water [cytosol] + L-methionine-R-sulfoxide [periplasm] -> ADP [cytosol] + proton [cytosol] + L-methionine-R-sulfoxide [cytosol] + hydrogenphosphate [cytosol]

169. L-Methionine Sulfoxide diffusion extracellular to periplasm
   L-Methionine Sulfoxide [extracellular space] <-> L-Methionine Sulfoxide [periplasm]

170. L-methionine S-oxide transport via ABC system, periplasmatic
   ATP [cytosol] + Water [cytosol] + L-Methionine Sulfoxide [periplasm] -> ADP [cytosol] + proton [cytosol] + L-Methionine Sulfoxide [cytosol] + hydrogenphosphate [cytosol]

171. D-Methionine diffusion extracellular to periplasm
   D-Methionine [extracellular space] <-> D-Methionine [periplasm]

172. D-methionine transport via ABC system, periplasmatic
   ATP [cytosol] + Water [cytosol] + D-Methionine [periplasm] -> ADP [cytosol] + proton [cytosol] + D-Methionine [cytosol] + hydrogenphosphate [cytosol]

173. L-methionine diffusion extracellular to periplasm
   L-methionine [extracellular space] <-> L-methionine [periplasm]

174. L-methionine transport via ABC system, periplasmatic
   ATP [cytosol] + Water [cytosol] + L-methionine [periplasm] -> ADP [cytosol] + proton [cytosol] + L-methionine [cytosol] + hydrogenphosphate [cytosol]

175. L-methionine reversible transport via proton symport, periplasmatic
   proton [periplasm] + L-methionine [periplasm] <-> proton [cytosol] + L-methionine [cytosol]

176. magnesium diffusion extracellular to periplasm
   magnesium [extracellular space] <-> magnesium [periplasm]

177. magnesium transport via ABC system, periplasmatic
   ATP [cytosol] + Water [cytosol] + magnesium [periplasm] -> ADP [cytosol] + proton [cytosol] + magnesium [cytosol] + hydrogenphosphate [cytosol]

178. magnesium transport in/out via permease (no H+), periplasmatic
   magnesium [cytosol] <-> magnesium [periplasm]

179. Mn2+ diffusion extracellular to periplasm
   Mn2+ [extracellular space] <-> Mn2+ [periplasm]

180. manganese transport via ABC system, periplasmatic
   ATP [cytosol] + Water [cytosol] + Mn2+ [periplasm] -> ADP [cytosol] + proton [cytosol] + Mn2+ [cytosol] + hydrogenphosphate [cytosol]

181. D-Mannitol diffusion extracellular to periplasm
   D-Mannitol [extracellular space] <-> D-Mannitol [periplasm]

182. mannitol transport via PEP:Pyr PTS, periplasmatic
   D-Mannitol [periplasm] + Phosphoenolpyruvate [cytosol] -> D-Mannitol 1-phosphate [cytosol] + Pyruvate [cytosol]

183. Menaquinone 7 diffusion extracellular to periplasm
   Menaquinone 7 [extracellular space] <-> Menaquinone 7 [periplasm]

184. Menaquinone secretion (menaquinone 7), periplasmatic
   Menaquinone 7 [periplasm] -> Menaquinone 7 [cytosol]

185. Sodium diffusion extracellular to periplasm
   Sodium [extracellular space] <-> Sodium [periplasm]

186. Sodium Proton Antiporter (H:Na Is 1:1), periplasmatic
   proton [periplasm] + Sodium [cytosol] <-> proton [cytosol] + Sodium [periplasm]

187. Transport of Ammonium ion, periplasmatic
   Ammonium [periplasm] <-> Ammonium [cytosol]

188. Ammonium diffusion extracellular to periplasm
   Ammonium [extracellular space] <-> Ammonium [periplasm]

189. O2 transport in via diffusion, periplasmatic
   O2 [periplasm] -> O2 [cytosol]

190. O2 diffusion extracellular to periplasm
   O2 [extracellular space] <-> O2 [periplasm]

191. Lead diffusion extracellular to periplasm
   Lead [extracellular space] <-> Lead [periplasm]

192. Lead (Pb+2) ABC transporter, periplasmatic
   ATP [cytosol] + Water [cytosol] + Lead [cytosol] -> ADP [cytosol] + proton [cytosol] + Lead [periplasm] + hydrogenphosphate [cytosol]

193. Protoheme diffusion extracellular to periplasm
   Protoheme [extracellular space] <-> Protoheme [periplasm]

194. Heme transport via ABC system, periplasmatic
   ATP [cytosol] + Water [cytosol] + Protoheme [periplasm] -> ADP [cytosol] + proton [cytosol] + Protoheme [cytosol] + hydrogenphosphate [cytosol]

195. L-phenylalanine diffusion extracellular to periplasm
   L-phenylalanine [extracellular space] <-> L-phenylalanine [periplasm]

196. L-phenylalanine reversible transport via proton symport, periplasmatic
   proton [periplasm] + L-phenylalanine [periplasm] <-> proton [cytosol] + L-phenylalanine [cytosol]

197. Phosphate Transport In/Out via Three Na+ Symporter, periplasmatic
   3 Sodium [periplasm] + hydrogenphosphate [periplasm] <-> 3 Sodium [cytosol] + hydrogenphosphate [cytosol]

198. hydrogenphosphate diffusion extracellular to periplasm
   hydrogenphosphate [extracellular space] <-> hydrogenphosphate [periplasm]

199. (R)-Pantothenate diffusion extracellular to periplasm
   (R)-Pantothenate [extracellular space] <-> (R)-Pantothenate [periplasm]

200. Pantothenate sodium symporter, periplasmatic
   Sodium [periplasm] + (R)-Pantothenate [periplasm] -> Sodium [cytosol] + (R)-Pantothenate [cytosol]

201. Propionate transport via proton symport reversible, periplasmatic
   proton [cytosol] + Propionate [cytosol] <-> proton [periplasm] + Propionate [periplasm]

202. propionate diffusion extracellular to periplasm
   Propionate [extracellular space] <-> Propionate [periplasm]

203. L-proline diffusion extracellular to periplasm
   L-proline [extracellular space] <-> L-proline [periplasm]

204. proline transporter, periplasmatic
   Sodium [periplasm] + L-proline [periplasm] <-> Sodium [cytosol] + L-proline [cytosol]

205. Putrescine diffusion extracellular to periplasm
   Putrescine [extracellular space] <-> Putrescine [periplasm]

206. Putrescine-ABC transport, periplasmatic, EC 3.6.3.31
   ATP [cytosol] + Water [cytosol] + Putrescine [periplasm] -> ADP [cytosol] + proton [cytosol] + hydrogenphosphate [cytosol] + Putrescine [cytosol]

207. pyruvate diffusion extracellular to periplasm
   Pyruvate [extracellular space] <-> Pyruvate [periplasm]

208. Riboflavin diffusion extracellular to periplasm
   Riboflavin [extracellular space] <-> Riboflavin [periplasm]

209. riboflavin transport in via proton symport reversible, periplasmatic
   proton [periplasm] + Riboflavin [periplasm] <-> proton [cytosol] + Riboflavin [cytosol]

210. D-ribose diffusion extracellular to periplasm
   D-ribose [extracellular space] <-> D-ribose [periplasm]

211. D-ribose transport via ABC system, periplasmatic, EC 3.6.3.17
   ATP [cytosol] + Water [cytosol] + D-ribose [periplasm] -> ADP [cytosol] + proton [cytosol] + hydrogenphosphate [cytosol] + D-ribose [cytosol]

212. D-ribose transport out via ABC system, periplasmatic
   ATP [cytosol] + Water [cytosol] + D-ribose [cytosol] -> ADP [cytosol] + proton [cytosol] + hydrogenphosphate [cytosol] + D-ribose [periplasm]

213. Salicin diffusion extracellular to periplasm
   Salicin [extracellular space] <-> Salicin [periplasm]

214. salicin transport via PEP:Pyr PTS, periplasmatic
   Phosphoenolpyruvate [cytosol] + Salicin [periplasm] -> Pyruvate [cytosol] + Salicin 6-phosphate [cytosol]

215. D-glucitol diffusion extracellular to periplasm
   D-glucitol [extracellular space] <-> D-glucitol [periplasm]

216. D sorbitol transport via PEPPyr PTS, periplasmatic
   Phosphoenolpyruvate [cytosol] + D-glucitol [periplasm] -> Pyruvate [cytosol] + D-Sorbitol 6-phosphate [cytosol]

217. L-serine diffusion extracellular to periplasm
   L-serine [extracellular space] <-> L-serine [periplasm]

218. L-serine reversible transport via proton symport, periplasmatic
   proton [periplasm] + L-serine [periplasm] <-> proton [cytosol] + L-serine [cytosol]

219. Siroheme diffusion extracellular to periplasm
   Siroheme [extracellular space] <-> Siroheme [periplasm]

220. Siroheme transport via ABC system, periplasmatic
   ATP [cytosol] + Water [cytosol] + Siroheme [periplasm] -> ADP [cytosol] + proton [cytosol] + hydrogenphosphate [cytosol] + Siroheme [cytosol]

221. sulfate diffusion extracellular to periplasm
   sulfate [extracellular space] <-> sulfate [periplasm]

222. sulfate transport in via proton symport, periplasmatic
   proton [periplasm] + sulfate [periplasm] <-> proton [cytosol] + sulfate [cytosol]

223. Spermidine diffusion extracellular to periplasm
   Spermidine [extracellular space] <-> Spermidine [periplasm]

224. spermidine transport via ABC system, periplasmatic, EC 3.6.3.31
   ATP [cytosol] + Water [cytosol] + Spermidine [periplasm] -> ADP [cytosol] + proton [cytosol] + hydrogenphosphate [cytosol] + Spermidine [cytosol]

225. Succinate diffusion extracellular to periplasm
   Succinate [extracellular space] <-> Succinate [periplasm]

226. succinate transport via proton symport, periplasmatic
   proton [periplasm] + Succinate [periplasm] <-> proton [cytosol] + Succinate [cytosol]

227. Sucrose diffusion extracellular to periplasm
   Sucrose [extracellular space] <-> Sucrose [periplasm]

228. sucrose transport via PEP:Pyr PTS, periplasmatic
   Phosphoenolpyruvate [cytosol] + Sucrose [periplasm] -> Pyruvate [cytosol] + Sucrose 6-phosphate [cytosol]

229. Thiamin diffusion extracellular to periplasm
   Thiamin [extracellular space] <-> Thiamin [periplasm]

230. Thiamine Transport in via Proton Antiport, periplasmatic
   proton [cytosol] + Thiamin [periplasm] <-> proton [periplasm] + Thiamin [cytosol]

231. L-threonine diffusion extracellular to periplasm
   L-threonine [extracellular space] <-> L-threonine [periplasm]

232. L-threonine reversible transport via proton symport, periplasmatic
   proton [periplasm] + L-threonine [periplasm] <-> proton [cytosol] + L-threonine [cytosol]

233. Trehalose diffusion extracellular to periplasm
   Trehalose [extracellular space] <-> Trehalose [periplasm]

234. trehalose transport via PEP:Pyr PTS, periplasmatic, EC 2.7.1.69
   Phosphoenolpyruvate [cytosol] + Trehalose [periplasm] -> Pyruvate [cytosol] + alpha,alpha-Trehalose 6-phosphate [cytosol]

235. L-tryptophan diffusion extracellular to periplasm
   L-tryptophan [extracellular space] <-> L-tryptophan [periplasm]

236. L-tryptophan reversible transport via proton symport, periplasmatic
   proton [periplasm] + L-tryptophan [periplasm] <-> proton [cytosol] + L-tryptophan [cytosol]

237. L-tyrosine diffusion extracellular to periplasm
   L-tyrosine [extracellular space] <-> L-tyrosine [periplasm]

238. L-tyrosine reversible transport via proton symport, periplasmatic
   proton [periplasm] + L-tyrosine [periplasm] <-> proton [cytosol] + L-tyrosine [cytosol]

239. uracil diffusion extracellular to periplasm
   uracil [extracellular space] <-> uracil [periplasm]

240. uracil transport in via proton symport reversible, periplasmatic
   proton [periplasm] + uracil [periplasm] <-> proton [cytosol] + uracil [cytosol]

241. L-valine diffusion extracellular to periplasm
   L-valine [extracellular space] <-> L-valine [periplasm]

242. L-valine transport via ABC system, periplasmatic
   ATP [cytosol] + Water [cytosol] + L-valine [periplasm] -> ADP [cytosol] + proton [cytosol] + hydrogenphosphate [cytosol] + L-valine [cytosol]

243. L-valine reversible transport via proton symport, periplasmatic
   proton [periplasm] + L-valine [periplasm] <-> proton [cytosol] + L-valine [cytosol]